# Styrene degradation - Leucobacter muris
KEGG pathway leu00643
Organism: Leucobacter muris (Prokaryotes > Bacteria > Actinomycetota > Leucobacter)
Derived from the reference map by orthology, which does not show that the pathway is active here.
Only part of this genome's gene assignments is listed here.
Class: Metabolism > Xenobiotics biodegradation and metabolism

## Reactions
  Acrylamide => Acrylic acid. Acrylic acid + Ammonia <=> Acrylamide + H2O (R05551, EC 3.5.1.4). Catalysed by amidase: Leucomu_10350.
  2-Phenylacetamide => Phenylacetic acid. 2-Phenylacetamide + H2O <=> Phenylacetic acid + Ammonia (R02540, EC 3.5.1.4). Catalysed by amidase: Leucomu_10350.
